Coenzyme A biosynthesis in Allonocardiopsis opalescens

Class: Cofactor biosynthesis. Proteins placed by automatic annotation (unreviewed entries).

Sub-pathway: CoA from (R)-pantothenate
Step 1 of 5: pantothenate kinase (EC 2.7.1.33). Genes: coaX (CLV72_103406, A0A2T0Q7I8), coaA (CLV72_103626, A0A2T0Q851)
  (R)-pantothenate + ATP = (R)-4'-phosphopantothenate + ADP + H(+) [RHEA:16373]
Step 3 of 5: phosphopantothenoylcysteine decarboxylase (EC 4.1.1.36); phosphopantothenate--cysteine ligase (CTP) (EC 6.3.2.5). Genes: coaBC (CLV72_1066, A0A2T0PZI6)
  N-[(R)-4-phosphopantothenoyl]-L-cysteine + H(+) = (R)-4'-phosphopantetheine + CO2 [RHEA:16793]
  (R)-4'-phosphopantothenate + L-cysteine + CTP = N-[(R)-4-phosphopantothenoyl]-L-cysteine + CMP + diphosphate + H(+) [RHEA:19397]
Step 4 of 5: pantetheine-phosphate adenylyltransferase (EC 2.7.7.3). Genes: coaD (CLV72_109248, A0A2T0PVT3)
  (R)-4'-phosphopantetheine + ATP + H(+) = 3'-dephospho-CoA + diphosphate [RHEA:19801]
Step 5 of 5: dephospho-CoA kinase (EC 2.7.1.24). Genes: coaE (CLV72_104215, A0A2T0Q495)
  3'-dephospho-CoA + ATP = ADP + CoA + H(+) [RHEA:18245]
